AGORA2 Brachybacterium paraconglomeratum LC44: Vitamin B12 metabolism
Organism: Brachybacterium paraconglomeratum LC44
11 reactions and 8 genes.

reaction | equation | compartment | EC | gene rule | PMID
CBIAT: Cobinamide adenyltransferase | ATP + Cobinamide + H+ <-> Adenosyl cobinamide + triphosphate(5-) | cytosol | 2.5.1.17 | - | -
ADOCBIK: Adenosyl cobinamide kinase | Adenosyl cobinamide + ATP -> Adenosyl cobinamide phosphate + ADP + H+ | cytosol | 2.7.1.156 | g.23654.CDS.744 | -
ACBIPGT: Adenosyl cobinamide phosphate guanyltransferase | Adenosyl cobinamide phosphate + GTP + H+ -> Adenosine-GDP-cobinamide + Diphosphate | cytosol | 2.7.1.156 | - | -
ADOCBLS: Adenosylcobalamin 5-phosphate synthase | Adenosine-GDP-cobinamide + N1-(alpha-D-ribosyl)-5,6-dimethylbenzimidazole -> Adenosylcobalamin + GMP + H+ | cytosol | 3.1.3.73 | - | -
ADOCBIK2: Adenosyl cobinamide kinase (GTP) | Adenosyl cobinamide + GTP -> Adenosyl cobinamide phosphate + GDP + H+ | cytosol | 2.7.1.156 | g.23654.CDS.744 | -
RZ5PP: alpha-ribazole 5-phosphate phosphatase | N1-(5-Phospho-alpha-D-ribosyl)-5,6-dimethylbenzimidazole + H2O -> phosphate + N1-(alpha-D-ribosyl)-5,6-dimethylbenzimidazole | cytosol | 3.1.3.- | - | -
UPP3MT3: S adenosyl L methionine uroporphyrinogen III C methyltransferase | S-Adenosyl-L-methionine + Uroporphyrinogen III <-> S-Adenosyl-L-homocysteine + H+ + Precorrin 1 | cytosol | - | g.23654.CDS.2955 or g.23654.CDS.2467 | -
P1CM: S adenosyl L methionine precorrin 1 C methyltransferase | S-Adenosyl-L-methionine + Precorrin 1 <-> S-Adenosyl-L-homocysteine + dihydrosirohydrochlorin | cytosol | - | g.23654.CDS.2467 or g.23654.CDS.2955 | -
SHCHCC: sirohydrochlorin cobaltochelatase | Co2+ + dihydrosirohydrochlorin -> cobalt-precorrin 2 + 3 H+ | cytosol | 4.99.1.3 | 1064537.3.peg.2842 or 1064537.3.peg.3226 | -
SHCHD2: sirohydrochlorin dehydrogenase (NAD) | dihydrosirohydrochlorin + NAD+ -> H+ + NADH + sirohydrochlorin | cytosol | 1.3.1.76, 2.1.1.107 | 1064537.3.2842_1_2.peg or 1064537.3.2842_1_2.peg or 1064537.3.3226_1_2.peg or 1064537.3.3226_1_2.peg | -
SHCHF: sirohydrochlorin ferrochelatase | Fe2+ + sirohydrochlorin -> 3 H+ + Siroheme | cytosol | 2.1.1.107, 1.3.1.76, 4.99.1.4 | g.23654.CDS.2955 or g.23654.CDS.2745 or g.23654.CDS.2467 | -